A KEGG organism pathway
Organism: Phytobacter ursingii (Prokaryotes > Bacteria > Enterobacteria > Phytobacter)
Genes are placed on KEGG's reference pathway by orthology. The organism may not use every step.

Reactions
2-Hydroxy-2,4-pentadienoate => 4-Hydroxy-2-oxopentanoate. 2-Hydroxy-2,4-pentadienoate + H2O <=> 4-Hydroxy-2-oxopentanoate (R02601, EC 4.2.1.80). Catalysed by 2-keto-4-pentenoate hydratase: AB182_20235.
2-Hydroxymuconate <=> gamma-Oxalocrotonate (R03966, EC 5.3.2.6). Catalysed by 4-oxalocrotonate tautomerase: AB182_11120, AB182_12400.

This pathway is Dioxin degradation - Phytobacter ursingii.
KEGG pathway kin00621
Class: Metabolism > Xenobiotics biodegradation and metabolism
